MapMan bin: DNA damage response > nonhomologous end-joining (NHEJ) repair > Ku70-Ku80 helicase complex
Species: Cucumis sativus L.
Database: MapMan bin assignment (PLAZA 5.0)
Identifier: 14.4.1
Parent bin: DNA damage response > nonhomologous end-joining (NHEJ) repair
Child terms with annotated genes: DNA damage response > nonhomologous end-joining (NHEJ) repair > Ku70-Ku80 helicase complex > component KU70 (1); DNA damage response > nonhomologous end-joining (NHEJ) repair > Ku70-Ku80 helicase complex > component KU80 (1)

DNA damage response > nonhomologous end-joining (NHEJ) repair > Ku70-Ku80 helicase complex > component KU70 (1):
CsaV3_4G003770

DNA damage response > nonhomologous end-joining (NHEJ) repair > Ku70-Ku80 helicase complex > component KU80 (1):
- CsaV3_3G009680
